L-phenylalanine biosynthesis in Caldicellulosiruptor hydrothermalis 108

Class: Amino-acid biosynthesis. Proteins placed by automatic annotation (unreviewed entries).

Sub-pathway: phenylpyruvate from prephenate
Step 1 of 1: prephenate dehydratase (EC 4.2.1.51). Genes: pheA (Calhy_1812, E4QD29)
  prephenate + H(+) = 3-phenylpyruvate + CO2 + H2O [RHEA:21648]
